Gluconeogenesis in Sphingobium wenxiniae

Class: Carbohydrate biosynthesis. Proteins placed by automatic annotation (unreviewed entries).

Member: pyruvate, water dikinase (EC 2.7.9.2). Genes: ATN00_15195 (A0A0S3F1B8), IQ35_03655 (A0A562K430)
  pyruvate + ATP + H2O = phosphoenolpyruvate + AMP + phosphate + 2 H(+) [RHEA:11364]
Member: glucose-6-phosphate isomerase (EC 5.3.1.9). Genes: pgi (ATN00_13130, A0A0S3F095), pgi (IQ35_00145, A0A562KQ42)
  alpha-D-glucose 6-phosphate = beta-D-fructose 6-phosphate [RHEA:11816]
Member: triose-phosphate isomerase (EC 5.3.1.1). Genes: tpiA (ATN00_09110, A0A0S3EYG6), tpiA (IQ35_01282, A0A562KI05)
  D-glyceraldehyde 3-phosphate = dihydroxyacetone phosphate [RHEA:18585]
Member: phosphoenolpyruvate carboxykinase (ATP) (EC 4.1.1.49). Genes: pckA (ATN00_05750, A0A0S3EWR8), pckA (ATN00_15015, A0A0S3F4T5), pckA (IQ35_01643, A0A562KG89)
  oxaloacetate + ATP = phosphoenolpyruvate + ADP + CO2 [RHEA:18617]
